Selenocysteinyl-tRNA(Sec) biosynthesis in Gemmata obscuriglobus

Class: Aminoacyl-tRNA biosynthesis. Proteins placed by automatic annotation (unreviewed entries).

Sub-pathway: L-seryl-tRNA(Sec) from L-serine and tRNA(Sec)
Step 1 of 1: serine--tRNA ligase (EC 6.1.1.11). Genes: serS (C1280_36170, A0A2Z3H865)
  tRNA(Sec) + L-serine + ATP = L-seryl-tRNA(Sec) + AMP + diphosphate + H(+) [RHEA:42580]
  tRNA(Ser) + L-serine + ATP = L-seryl-tRNA(Ser) + AMP + diphosphate + H(+) [RHEA:12292]

Sub-pathway: selenocysteinyl-tRNA(Sec) from L-seryl-tRNA(Sec) (bacterial route)
Step 1 of 1: L-seryl-tRNA(Sec) selenium transferase (EC 2.9.1.1). Genes: selA (C1280_33335, A0A2Z3HCE6)
  L-seryl-tRNA(Sec) + selenophosphate + H(+) = L-selenocysteinyl-tRNA(Sec) + phosphate [RHEA:22728]
